# Lysosome - Gracilinanus agilis (agile gracile opossum)
KEGG pathway gas04142
Organism: Gracilinanus agilis (agile gracile opossum) (Eukaryotes > Animals > Mammals > Didelphimorphia)
Derived from the reference map by orthology, which does not show that the pathway is active here.
Class: Cellular Processes > Transport and catabolism

Lysosomes are membrane-delimited organelles in animal cells serving as the cell's main digestive compartment to which all sorts of macromolecules are delivered for degradation. They contain more than 40 hydrolases in an acidic environment (pH of about 5). After synthesis in the ER, lysosomal enzymes are decorated with mannose-6-phosphate residues, which are recognized by mannose-6-phosphate receptors in the trans-Golgi network. They are packaged into clathrin-coated vesicles and are transported to late endosomes. Substances for digestion are acquired by the lysosomes via a series of processes including endocytosis, phagocytosis, and autophagy.

Genes:
PIKFYVE (123241918): LOW QUALITY PROTEIN: 1-phosphatidylinositol 3-phosphate 5-kinase [K00921; EC 2.7.1.150]
PPT1 (123240449): palmitoyl-protein thioesterase 1 [K01074; EC 3.1.2.22]
PPT2 (123247907): lysosomal thioesterase PPT2 [K01074; EC 3.1.2.22]
NAGPA (123231084): N-acetylglucosamine-1-phosphodiester alpha-N-acetylglucosaminidase [K01125; EC 3.1.4.45]
GALNS (123236766): N-acetylgalactosamine-6-sulfatase [K01132; EC 3.1.6.4]
ARSA (123248514): arylsulfatase A [K01134; EC 3.1.6.8]
ARSB (123251609): arylsulfatase B [K01135; EC 3.1.6.12]
IDS (123253324): iduronate 2-sulfatase [K01136; EC 3.1.6.13]
GNS (123249084): N-acetylglucosamine-6-sulfatase [K01137; EC 3.1.6.14]
DNASE2 (123232086): deoxyribonuclease-2-alpha [K01158; EC 3.1.22.1]
DNASE2B (123245348): deoxyribonuclease-2-beta [K01158; EC 3.1.22.1]
NEU1 (123246358): LOW QUALITY PROTEIN: sialidase-1 [K01186; EC 3.2.1.18]
123236359: alpha-galactosidase A-like [K01189; EC 3.2.1.22]
GLA (123253328): alpha-galactosidase A [K01189; EC 3.2.1.22]
MANBA (123251177): beta-mannosidase [K01192; EC 3.2.1.25]
GUSB (123247475): beta-glucuronidase [K01195; EC 3.2.1.31]
HYAL2 (123230769): hyaluronidase-2 [K01197; EC 3.2.1.35]
123230770: hyaluronidase-1-like isoform X1 [K01197; EC 3.2.1.35]
HYAL3 (123230773): hyaluronidase-3 [K01197; EC 3.2.1.35]
HYAL1 (123247742): hyaluronidase-1 [K01197; EC 3.2.1.35]
123248568: hyaluronidase PH-20-like [K01197; EC 3.2.1.35]
123248624: hyaluronidase-1-like [K01197; EC 3.2.1.35]
123249514: hyaluronidase-4-like [K01197; EC 3.2.1.35]
123255725: hyaluronidase-2-like [K01197; EC 3.2.1.35]
GBA1 (123246099): lysosomal acid glucosylceramidase [K01201; EC 3.2.1.45]
123235890: galactocerebrosidase-like [K01202; EC 3.2.1.46]
123237825: galactocerebrosidase-like [K01202; EC 3.2.1.46]
GALC (123237827): galactocerebrosidase [K01202; EC 3.2.1.46]
NAGA (123248507): alpha-N-acetylgalactosaminidase [K01204; EC 3.2.1.49]
123245554: alpha-N-acetylglucosaminidase-like [K01205; EC 3.2.1.50]
NAGLU (123246149): alpha-N-acetylglucosaminidase [K01205; EC 3.2.1.50]
123241018: LOW QUALITY PROTEIN: tissue alpha-L-fucosidase-like [K01206; EC 3.2.1.51]
123241019: tissue alpha-L-fucosidase-like [K01206; EC 3.2.1.51]
FUCA1 (123243148): tissue alpha-L-fucosidase [K01206; EC 3.2.1.51]
123243149: tissue alpha-L-fucosidase-like [K01206; EC 3.2.1.51]
FUCA2 (123245702): plasma alpha-L-fucosidase [K01206; EC 3.2.1.51]
IDUA (123252488): alpha-L-iduronidase [K01217; EC 3.2.1.76]
123238811: dipeptidyl peptidase 1-like [K01275; EC 3.4.14.1]
123238812: dipeptidyl peptidase 1-like [K01275; EC 3.4.14.1]
123238813: dipeptidyl peptidase 1-like isoform X1 [K01275; EC 3.4.14.1]
TPP1 (123240474): tripeptidyl-peptidase 1 isoform X1 [K01279; EC 3.4.14.9]
CTSB (123237006): cathepsin B [K01363; EC 3.4.22.1]
123231298: procathepsin L-like [K01365; EC 3.4.22.15]
123231299: procathepsin L-like [K01365; EC 3.4.22.15]
123231300: procathepsin L-like [K01365; EC 3.4.22.15]
123235293: procathepsin L-like [K01365; EC 3.4.22.15]
123237346: procathepsin L-like [K01365; EC 3.4.22.15]
123237347: procathepsin L-like [K01365; EC 3.4.22.15]
123250639: procathepsin L-like [K01365; EC 3.4.22.15]
123254911: procathepsin L-like [K01365; EC 3.4.22.15]
123254913: procathepsin L-like [K01365; EC 3.4.22.15]
CTSH (123234217): pro-cathepsin H [K01366; EC 3.4.22.16]
CTSS (123247280): cathepsin S [K01368; EC 3.4.22.27]
LGMN (123234044): legumain [K01369; EC 3.4.22.34]
CTSK (123244279): cathepsin K [K01371; EC 3.4.22.38]
CTSF (123252799): cathepsin F [K01373; EC 3.4.22.41]
CTSO (123252328): cathepsin O [K01374; EC 3.4.22.42]
123253951: procathepsin L-like [K01375; EC 3.4.22.43]
123252850: collagen alpha-1(I) chain-like [K01379; EC 3.4.23.5]
123254360: cathepsin D-like [K01379; EC 3.4.23.5]
123255239: cathepsin E-like [K01382; EC 3.4.23.34]
123233356: N(4)-(Beta-N-acetylglucosaminyl)-L-asparaginase- like [K01444; EC 3.5.1.26]
AGA (123251353): N(4)-(beta-N-acetylglucosaminyl)-L-asparaginase isoform X1 [K01444; EC 3.5.1.26]
SGSH (123244254): N-sulphoglucosamine sulphohydrolase [K01565; EC 3.10.1.1]
ATP6V1H (123239030): V-type proton ATPase subunit H [K02144]
ATP6V1A (123239493): V-type proton ATPase catalytic subunit A [K02145; EC 7.1.2.2]
ATP6V0D2 (123231871): V-type proton ATPase subunit d 2 [K02146]
123232085: V-type H+-transporting ATPase subunit d [K02146]
ATP6V0D1 (123236795): V-type proton ATPase subunit d 1 [K02146]
ATP6V1B1 (123236664): V-type proton ATPase subunit B, kidney isoform [K02147]
ATP6V1B2 (123236969): V-type proton ATPase subunit B, brain isoform [K02147]
ATP6V1C2 (123237035): V-type proton ATPase subunit C 2 isoform X1 [K02148]
123239708: V-type H+-transporting ATPase subunit C [K02148]
ATP6V1C1 (123241001): V-type proton ATPase subunit C 1 [K02148]
123252548: V-type H+-transporting ATPase subunit C [K02148]
123254032: V-type H+-transporting ATPase subunit C [K02148]
ATP6V1D (123237724): V-type proton ATPase subunit D [K02149]
123234917: V-type H+-transporting ATPase subunit E [K02150]
ATP6V1E1 (123248936): V-type proton ATPase subunit E 1 [K02150]
123235715: V-type H+-transporting ATPase subunit F [K02151]
ATP6V1F (123249061): V-type proton ATPase subunit F [K02151]
ATP6V1G1 (123235398): V-type proton ATPase subunit G 1 isoform X1 [K02152]
ATP6V1G3 (123244660): V-type proton ATPase subunit G 3 [K02152]
ATP6V1G2 (123245106): V-type proton ATPase subunit G 2 isoform X1 [K02152]
ATP6V0E1 (123237490): V-type proton ATPase subunit e 1 [K02153]
ATP6V0E2 (123248622): V-type proton ATPase subunit e 2 [K02153]
ATP6V0A2 (123244599): V-type proton ATPase 116 kDa subunit a2 [K02154]
ATP6V0A1 (123245007): V-type proton ATPase 116 kDa subunit a1 [K02154]
ATP6V0A4 (123250345): V-type proton ATPase 116 kDa subunit a [K02154]
TCIRG1 (123250936): V-type proton ATPase 116 kDa subunit a3 [K02154]
ATP6V0C (123230870): V-type proton ATPase 16 kDa proteolipid subunit [K02155]
123241857: V-type H+-transporting ATPase 16kDa proteolipid subunit [K02155]
123251903: V-type H+-transporting ATPase 16kDa proteolipid subunit [K02155]
ATP6V0B (123243999): V-type proton ATPase 21 kDa proteolipid subunit isoform X1 [K03661]
123236538: V-type H+-transporting ATPase S1 subunit [K03662]
123240974: V-type H+-transporting ATPase S1 subunit [K03662]
123249635: V-type H+-transporting ATPase S1 subunit [K03662]
123249834: V-type H+-transporting ATPase S1 subunit [K03662]
ATP6AP1 (123254020): V-type proton ATPase subunit S1 [K03662]
LAMTOR3 (123251330): ragulator complex protein LAMTOR3 [K04370]
CLTA (123234994): clathrin light chain A isoform X1 [K04644]
CLTB (123235502): clathrin light chain B [K04645]
CLTCL1 (123245566): clathrin heavy chain 2 [K04646]
CLTC (123247233): clathrin heavy chain 1 [K04646]
MCOLN1 (123244478): mucolipin-1 isoform X1 [K04992]
MCOLN2 (123244951): mucolipin-2 [K04993]
MCOLN3 (123245280): mucolipin-3 isoform X1 [K04994]
CLCN7 (123231213): H(+)/Cl(-) exchange transporter 7 [K05016]
TLR3 (123251232): toll-like receptor 3 [K05401]
TLR7 (123239684): toll-like receptor 7 [K05404]
ABCA2 (123237193): ATP-binding cassette sub-family A member 2 [K05642]
ABCA5 (123243978): cholesterol transporter ABCA5 [K05648]
ABCB9 (123232337): ABC-type oligopeptide transporter ABCB9 isoform X1 [K05656]
PLA2G15 (123233263): phospholipase A2 group XV [K06129; EC 3.1.1.5]
CD63 (123250616): CD63 antigen [K06497]
CD68 (123244959): macrosialin [K06501]
LAMP1 (123242613): lysosome-associated membrane glycoprotein 1 [K06528]
LAMP2 (123253477): lysosome-associated membrane glycoprotein 2 [K06528]
CD164 (123245440): sialomucin core protein 24 [K06546]
LAMP3 (123240331): lysosome-associated membrane glycoprotein 3 [K06562]
IGF2R (123243739): cation-independent mannose-6-phosphate receptor [K06564]
MTOR (123240305): serine/threonine-protein kinase mTOR [K07203; EC 2.7.11.1]
RPTOR (123247337): regulatory-associated protein of mTOR isoform X1 [K07204]
RAB7A (123241538): ras-related protein Rab-7a [K07897; EC 3.6.5.2]
ARL8B (123236495): ADP-ribosylation factor-like protein 8 [K07955]
ARL8A (123243591): ADP-ribosylation factor-like protein 8 [K07955]
SLC2A6 (123235196): solute carrier family 2, facilitated glucose transporter member 6 isoform X1 [K08144]
GNPTAB (123249623): N-acetylglucosamine-1-phosphotransferase subunits alpha/beta [K08239; EC 2.7.8.17]
MLST8 (123230988): target of rapamycin complex subunit LST8 isoform X1 [K08266]
STX17 (123231983): syntaxin-17 [K08491]
SNAP29 (123245680): synaptosomal-associated protein 29 [K08509]
VAMP8 (123234522): vesicle-associated membrane protein 8 [K08512]
123251807: vesicle-associated membrane protein 712-like [K08515]
VAMP7 (123253270): vesicle-associated membrane protein 7 isoform X1 [K08515]
NAPSA (123242878): napsin-A [K08565; EC 3.4.23.-]
CTSZ (123237156): cathepsin Z [K08568; EC 3.4.18.1]
CTSW (123251562): cathepsin W [K08569; EC 3.4.22.-]
123253591: transcription factor E3 [K09105]
TFE3 (123253993): transcription factor E3 [K09105]
MITF (123247021): microphthalmia-associated transcription factor [K09455]
GNPTG (123230918): N-acetylglucosamine-1-phosphate transferase, gamma subunit [K10087]
M6PR (123250538): cation-dependent mannose-6-phosphate receptor [K10089]
TLR9 (123230759): toll-like receptor 9 [K10161]
TLR8 (123239683): toll-like receptor 8 [K10170]
123234328: heparan-alpha-glucosaminide N-acetyltransferase-like [K10532; EC 2.3.1.78]
HGSNAT (123236973): heparan-alpha-glucosaminide N-acetyltransferase [K10532; EC 2.3.1.78]
TELO2 (123230915): telomere length regulation protein TEL2 homolog [K11137]
AP2A1 (123240709): AP-2 complex subunit alpha-1 [K11824]
AP2A2 (123250951): AP-2 complex subunit alpha-2 isoform X1 [K11824]
AP2B1 (123244331): AP-2 complex subunit beta-1 [K11825]
AP2M1 (123247578): AP-2 complex subunit mu-1 [K11826]
AP2S1 (123242972): AP-2 complex subunit sigma-1 [K11827]
123241439: sialin-like [K12301]
123241440: LOW QUALITY PROTEIN: sialin-like [K12301]
ENTPD4 (123236656): ectonucleoside triphosphate diphosphohydrolase 4 isoform X1 [K12305; EC 3.6.1.6]
MFSD8 (123251899): major facilitator superfamily domain-containing protein 8 isoform X1 [K12307]
GLB1 (123249198): beta-galactosidase [K12309; EC 3.2.1.23]
CTBS (123244075): di-N-acetylchitobiase [K12310; EC 3.2.1.-]
MAN2B1 (123242474): lysosomal alpha-mannosidase [K12311; EC 3.2.1.24]
GAA (123244800): LOW QUALITY PROTEIN: lysosomal alpha-glucosidase [K12316; EC 3.2.1.20]
123249753: lysosomal alpha-glucosidase-like [K12316; EC 3.2.1.20]
SLC11A1 (123240142): natural resistance-associated macrophage protein 1 [K12347]
ASAH1 (123251812): acid ceramidase [K12348; EC 3.5.1.23]
SMPD1 (123238634): sphingomyelin phosphodiesterase [K12350; EC 3.1.4.12]
CLN6 (123238032): ceroid-lipofuscinosis neuronal protein 6 [K12359]
CLN8 (123234916): ceroid-lipofuscinosis neuronal protein 8 [K12360]
HEXB (123231436): beta-hexosaminidase subunit beta [K12373; EC 3.2.1.52]
HEXA (123238278): beta-hexosaminidase subunit alpha isoform X1 [K12373; EC 3.2.1.52]
PSAP (123232962): prosaposin [K12382]
GM2A (123235599): ganglioside GM2 activator [K12383]
SCARB2 (123250983): lysosome membrane protein 2 [K12384]
NPC1 (123253860): NPC intracellular cholesterol transporter 1 [K12385]
CTNS (123241988): cystinosin [K12386]
123256079: cystinosin-like [K12386]
LAPTM4B (123240846): lysosomal-associated transmembrane protein [K12387]
LAPTM4A (123254532): lysosomal-associated transmembrane protein [K12387]
SORT1 (123247133): sortilin [K12388]
CLN3 (123230881): battenin [K12389]
CLN5 (123242661): ceroid-lipofuscinosis neuronal protein 5 [K12390]
AP1G1 (123236736): AP-1 complex subunit gamma-1 [K12391]
AP1G2 (123237981): AP-1 complex subunit gamma-1 [K12391]
AP1B1 (123245314): AP-1 complex subunit beta-1 [K12392]
AP1M2 (123232055): AP-1 complex subunit mu [K12393]
AP1M1 (123243520): AP-1 complex subunit mu [K12393]
123239671: AP-1 complex subunit sigma-2 [K12394]
AP1S3 (123242754): AP-1 complex subunit sigma-3 [K12395]
123249021: AP-1 complex subunit sigma-3 [K12395]
AP3D1 (123243896): AP-3 complex subunit delta [K12396]
AP3B2 (123236384): AP-3 complex subunit beta [K12397]
AP3B1 (123236778): AP-3 complex subunit beta [K12397]
AP3M1 (123232943): AP-3 complex subunit mu [K12398]
AP3M2 (123234847): AP-3 complex subunit mu [K12398]
123234212: AP-3 complex subunit sigma [K12399]
AP3S1 (123235689): AP-3 complex subunit sigma [K12399]
AP4E1 (123237942): AP-4 complex subunit epsilon-1 [K12400]
AP4B1 (123247188): AP-4 complex subunit beta-1 [K12401]
AP4M1 (123244889): AP-4 complex subunit mu-1 [K12402]
AP4S1 (123237865): AP-4 complex subunit sigma-1 [K12403]
GGA3 (123243936): ADP-ribosylation factor-binding protein GGA [K12404]
GGA1 (123249053): ADP-ribosylation factor-binding protein GGA [K12404]
GGA2 (123249256): ADP-ribosylation factor-binding protein GGA [K12404]
123234560: lysosomal protective protein-like [K13289; EC 3.4.16.5]
CTSA (123237282): lysosomal protective protein isoform X1 [K13289; EC 3.4.16.5]
NPC2 (123237798): NPC intracellular cholesterol transporter 2 isoform X1 [K13443]
SUMF1 (123236405): formylglycine-generating enzyme [K13444; EC 1.8.3.7]
123235596: proton-coupled amino acid transporter 1-like [K14209]
123235597: proton-coupled amino acid transporter 1-like isoform X1 [K14209]
123235598: LOW QUALITY PROTEIN: proton-coupled amino acid transporter 1-like [K14209]
SLC36A4 (123238958): proton-coupled amino acid transporter 4 [K14209]
ACP5 (123232074): tartrate-resistant acid phosphatase type 5 isoform X1 [K14379; EC 3.1.3.2]
ACP2 (123253070): lysosomal acid phosphatase isoform X1 [K14410; EC 3.1.3.2]
SLC15A4 (123232320): solute carrier family 15 member 4 [K14638]
SLC15A3 (123252754): solute carrier family 15 member 3 [K14638]
SLC38A9 (123251784): sodium-coupled neutral amino acid transporter 9 [K14995]
123234016: LOW QUALITY PROTEIN: equilibrative nucleoside transporter 1-like [K15014]
SLC29A3 (123234337): equilibrative nucleoside transporter 3 [K15014]
SLC29A1 (123245721): equilibrative nucleoside transporter 1 [K15014]
SLC29A2 (123251255): equilibrative nucleoside transporter 2 [K15014]
TFEB (123245570): transcription factor EB isoform X1 [K15590]
AKT1S1 (123239820): proline-rich AKT1 substrate 1 isoform X1 [K16184]
RRAGC (123240456): ras-related GTP-binding protein C isoform X1 [K16186]
RRAGD (123247507): ras-related GTP-binding protein D [K16186]
LAMTOR5 (123247152): ragulator complex protein LAMTOR5 [K16344]
123255787: ragulator complex protein LAMTOR5 [K16344]
TPCN1 (123244983): two pore calcium channel protein 1 [K16896]
VPS26A (123233028): vacuolar protein sorting-associated protein 26A/B [K18466]
VPS26B (123240621): vacuolar protein sorting-associated protein 26A/B [K18466]
123249029: vacuolar protein sorting-associated protein 26A/B [K18466]
VPS29 (123232354): vacuolar protein sorting-associated protein 29 [K18467]
VPS35 (123233669): vacuolar protein sorting-associated protein 35 [K18468]
AP5B1 (123251320): AP-5 complex subunit beta-1 [K19022]
AP5S1 (123234490): AP-5 complex subunit sigma-1 [K19024]
AP5Z1 (123231167): AP-5 complex subunit zeta-1 [K19025]
SPG11 (123237881): spatacsin [K19026]
ZFYVE26 (123237720): zinc finger FYVE domain-containing protein 26 [K19027]
LITAF (123232939): lipopolysaccharide-induced tumor necrosis factor-alpha factor [K19363]
VPS13C (123238061): vacuolar protein sorting-associated protein 13A/C [K19525]
VPS13A (123249046): vacuolar protein sorting-associated protein 13A/C [K19525]
SNAPIN (123247740): SNARE-associated protein Snapin [K20002]
OSBPL2 (123237161): oxysterol-binding protein-related protein 1/2 [K20174]
OSBPL1A (123239269): oxysterol-binding protein-related protein 1/2 [K20174]
VPS11 (123239106): vacuolar protein sorting-associated protein 11 homolog isoform X1 [K20179]
VPS16 (123251350): vacuolar protein sorting-associated protein 16 homolog [K20180]
VPS18 (123235960): vacuolar protein sorting-associated protein 18 homolog [K20181]
VPS33A (123232343): vacuolar protein sorting-associated protein 33A isoform X1 [K20182]
VPS39 (123237900): vam6/Vps39-like protein isoform X1 [K20183]
VPS41 (123246539): vacuolar protein sorting-associated protein 41 homolog [K20184]
BLOC1S1 (123249052): biogenesis of lysosome-related organelles complex 1 subunit 1 [K20185]
BLOC1S5 (123240334): biogenesis of lysosome-related organelles complex 1 subunit 5 [K20187]
BLOC1S6 (123237874): biogenesis of lysosome-related organelles complex 1 subunit 6 [K20188]
DTNBP1 (123240217): dysbindin [K20189]
LAMTOR1 (123240489): ragulator complex protein LAMTOR1 [K20397]
123256649: ragulator complex protein LAMTOR1 [K20397]
LAMTOR2 (123245066): ragulator complex protein LAMTOR2 isoform X1 [K20398]
LAMTOR4 (123244879): ragulator complex protein LAMTOR4 isoform X1 [K20399]
123233583: DEP domain-containing mTOR-interacting protein [K20402]
DEPTOR (123241235): DEP domain-containing mTOR-interacting protein isoform X1 [K20402]
TTI1 (123235438): TELO2-interacting protein 1 homolog [K20403]
OSBP (123251045): oxysterol-binding protein 1 [K20456]
OSBPL6 (123242185): oxysterol-binding protein-related protein 3/6/7 [K20463]
OSBPL7 (123246174): oxysterol-binding protein-related protein 3/6/7 [K20463]
OSBPL3 (123249651): oxysterol-binding protein-related protein 3/6/7 [K20463]
OSBPL5 (123251279): oxysterol-binding protein-related protein 5 [K20464]
KXD1 (123232251): KxDL motif-containing protein 1 [K20818]
123246962: KxDL motif-containing protein 1 [K20818]
BORCS5 (123249678): BLOC-1 related complex subunit 5 [K20819]
BORCS6 (123244155): BLOC-1 related complex subunit 6 [K20820]
BORCS7 (123236253): BLOC-1 related complex subunit 7 [K20821]
BORCS8 (123232158): BLOC-1 related complex subunit 8 [K20822]
123230469: natural resistance-associated macrophage protein 2-like [K21398]
SLC11A2 (123249601): natural resistance-associated macrophage protein 2 [K21398]
FIG4 (123247709): phosphatidylinositol 3,5-bisphosphate 5-phosphatase [K22913; EC 3.1.3.-]
PLEKHM1 (123244032): pleckstrin homology domain-containing family M member 1 [K23282]
OSTM1 (123246556): osteopetrosis-associated transmembrane protein 1 [K23863]
DMXL2 (123237941): rabconnectin-3a [K24155]
DMXL1 (123250806): rabconnectin-3a [K24155]
ROGDI (123232626): protein rogdi [K24628]
WDR7 (123237585): rabconnectin-3b [K24738]
TMEM175 (123251366): endosomal\/lysosomal potassium channel TMEM175 [K24915]
NCOA7 (123247869): nuclear receptor coactivator 7 [K25442]
LYSET (123235908): lysosomal enzyme trafficking factor [K26747]
GPR155 (123242202): integral membrane protein GPR155 isoform X1 [K28455]
